# Tyrosine metabolism - Metallosphaera hakonensis JCM 8857 = DSM 7519
KEGG pathway mhk00350
Organism: Metallosphaera hakonensis JCM 8857 = DSM 7519 (Prokaryotes > Archaea > Thermoproteota > Metallosphaera)
The steps and any description are KEGG's general ones. This genome's genes are matched to them by orthology.
Class: Metabolism > Amino acid metabolism

[Reactions]
  L-Tyrosine <=> 3-(4-Hydroxyphenyl)pyruvate. L-Tyrosine + 2-Oxoglutarate <=> 3-(4-Hydroxyphenyl)pyruvate + L-Glutamate (R00734, EC 2.6.1.1, 2.6.1.9). Catalysed by aspartate aminotransferase: DFR87_10255; histidinol-phosphate aminotransferase: hisC (DFR87_08795).
  4-Hydroxyphenylacetate => 3,4-Dihydroxyphenylacetate. 4-Hydroxyphenylacetate + Oxygen + NADH + H+ <=> 3,4-Dihydroxyphenylacetate + NAD+ + H2O (R02698, EC 1.14.14.9). Catalysed by 4-hydroxyphenylacetate 3-monooxygenase: DFR87_00965, DFR87_09780.
  3-Hydroxyphenylacetate => 3,4-Dihydroxyphenylacetate. 3-Hydroxyphenylacetate + Oxygen + NADH + H+ <=> 3,4-Dihydroxyphenylacetate + NAD+ + H2O (R03299, EC 1.14.14.9). Catalysed by 4-hydroxyphenylacetate 3-monooxygenase: DFR87_00965, DFR87_09780.
